Path2Models BMID000000141477: Carbon fixation pathways in prokaryotes
Organism: Tuber melanosporum (strain Mel28)
23 reactions and 41 genes.
The model assigns no subsystems; reactions are grouped by the KEGG pathway of their KEGG reaction, so a group may be only a fragment of its pathway. Arrows are two-way because the pipeline did not curate directions.

- ADP + phosphate + succinyl-CoA(5-) <-> CoA + succinate(2-) + ATP in the intracellular. Succinate:CoA ligase (ADP-forming) (EC 6.2.1.4, 6.2.1.5), encoded by GSTUM_00004464001 or GSTUM_00008015001.
- H(+) + succinate(2-) + FAD <-> H(+) + FADH2 + fumarate(2-) in the intracellular. Succinate:(acceptor) oxidoreductase (EC 1.3.5.1, 1.3.99.1), encoded by GSTUM_00001949001 or GSTUM_00002127001 or GSTUM_00002676001 or GSTUM_00003372001 or GSTUM_00009772001.
- H2O + fumarate(2-) <-> (S)-malate in the intracellular. (S)-malate hydro-lyase (fumarate-forming) (EC 4.2.1.2), encoded by GSTUM_00007742001.
- H(+) + NADH(2-) + oxaloacetate <-> NAD(+) + (S)-malate in the intracellular. (S)-malate:NAD+ oxidoreductase (EC 1.1.1.299, 1.1.1.37, 1.1.1.38), encoded by GSTUM_00001731001 or GSTUM_00005180001.
- H(+) + NADH(2-) + (6R)-5,10-methylenetetrahydrofolate <-> 5-methyltetrahydrofolate(2-) + NAD(+) in the intracellular. 5-methyltetrahydrofolate:NAD+ oxidoreductase (EC 1.5.1.20), encoded by GSTUM_00003351001 or GSTUM_00010817001.
- H(+) + NADH(2-) + acetoacetyl-CoA(4-) <-> (S)-3-hydroxybutanoyl-CoA(4-) + NAD(+) in the intracellular. (S)-3-Hydroxybutanoyl-CoA:NAD+ oxidoreductase (EC 1.1.1.157, 1.1.1.211, 1.1.1.35), encoded by GSTUM_00008499001.
- H2O + crotonoyl-CoA(4-) <-> (S)-3-hydroxybutanoyl-CoA(4-) in the intracellular. (S)-3-Hydroxybutanoyl-CoA hydro-lyase (EC 4.2.1.-, 4.2.1.116, 4.2.1.17, 4.2.1.55), encoded by GSTUM_00004475001.
- H2O + cis-aconitate(3-) <-> isocitrate(3-) in the intracellular. isocitrate hydro-lyase (cis-aconitate-forming) (EC 4.2.1.3), encoded by GSTUM_00003967001 or GSTUM_00006278001.
- CO(2) + 2-oxoglutarate + NADPH <-> NADP(+) + isocitrate(3-) in the intracellular. Isocitrate:NADP+ oxidoreductase (decarboxylating) (EC 1.1.1.42), encoded by GSTUM_00011853001 or GSTUM_00004106001 or GSTUM_00009134001.
- H(+) + 3-oxopropanoate + NADPH <-> NADP(+) + 3-hydroxypropanoate in the intracellular. 3-hydroxypropionate:NADP+ oxidoreductase (EC 1.1.1.-, 1.1.1.298), encoded by GSTUM_00004349001.
- H(+) + malonyl-CoA(5-) + NADPH <-> CoA + 3-oxopropanoate + NADP(+) in the intracellular. 3-oxopropanoate:NADP+ oxidoreductase (CoA-malonylating) (EC 1.2.1.-, 1.2.1.18, 1.2.1.75), encoded by GSTUM_00008742001.
- (6R)-5,10-methylenetetrahydrofolate + NADP(+) <-> (6R)-5,10-methenyltetrahydrofolate + NADPH in the intracellular. 5,10-methylenetetrahydrofolate:NADP+ oxidoreductase (EC 1.5.1.5), encoded by GSTUM_00011854001 or GSTUM_00003049001.
- H2O + (6R)-5,10-methenyltetrahydrofolate <-> H(+) + 10-formyltetrahydrofolate(2-) in the intracellular. 5,10-Methenyltetrahydrofolate 5-hydrolase (decyclizing) (EC 3.5.4.9, 6.3.4.3), encoded by GSTUM_00011854001.
- ATP + formate + (6S)-5,6,7,8-tetrahydrofolate <-> 10-formyltetrahydrofolate(2-) + ADP + phosphate in the intracellular. Formate:tetrahydrofolate ligase (ADP-forming) (EC 3.5.4.9, 6.3.4.3), encoded by GSTUM_00011854001 or GSTUM_00007995001 or GSTUM_00010660001.
- H2O + cis-aconitate(3-) <-> citrate in the intracellular. citrate hydro-lyase (cis-aconitate-forming) (EC 4.2.1.3, 4.2.1.4), encoded by GSTUM_00003967001 or GSTUM_00006278001.
- CoA + citrate + ATP <-> acetyl-CoA(4-) + oxaloacetate + ADP + phosphate in the intracellular. acetyl-CoA:oxaloacetate C-acetyltransferase [(pro-S)-carboxymethyl-forming, ADP-phosphorylating] (EC 2.3.3.8, 4.1.3.6), encoded by GSTUM_00005662001 or GSTUM_00005664001 or GSTUM_00002237001 or GSTUM_00004657001 or GSTUM_00006485001.
- diphosphate(3-) + AMP + acetyl-CoA(4-) <-> CoA + acetate + ATP in the intracellular. Acetate:CoA ligase (AMP-forming) (EC 6.2.1.1), encoded by GSTUM_00002338001.
- CoA + acetoacetyl-CoA(4-) <-> 2 acetyl-CoA(4-) in the intracellular. Acetyl-CoA:acetyl-CoA C-acetyltransferase (EC 2.3.1.16, 2.3.1.9), encoded by GSTUM_00003447001 or GSTUM_00006667001.
- H(+) + CO(2) + reduced ferredoxin + acetyl-CoA(4-) <-> CoA + oxidized ferredoxin + pyruvate in the intracellular. pyruvate:ferredoxin 2-oxidoreductase (CoA-acetylating) (EC 1.2.7.-, 1.2.7.1), encoded by GSTUM_00001753001 or GSTUM_00002455001 or GSTUM_00007439001 or GSTUM_00007537001.
- 2 H(+) + CO(2) + 2 reduced ferredoxin + succinyl-CoA(5-) <-> CoA + 2 oxidized ferredoxin + 2-oxoglutarate in the intracellular. 2-oxoglutarate:ferredoxin oxidoreductase (decarboxylating) (EC 1.2.7.3), encoded by GSTUM_00000274001 or GSTUM_00000661001 or GSTUM_00007439001.
- H2O + pyruvate + ATP <-> 2 H(+) + AMP + phosphoenolpyruvate + phosphate in the intracellular. ATP:pyruvate,water phosphotransferase (EC 2.7.9.2), encoded by GSTUM_00008343001.
- H(+) + oxaloacetate + phosphate <-> CO(2) + H2O + phosphoenolpyruvate in the intracellular. phosphate:oxaloacetate carboxy-lyase (adding phosphate;phosphoenolpyruvate-forming) (EC 4.1.1.31), encoded by GSTUM_00006989001.
- H2O + acryloyl-CoA(4-) <-> 3-hydroxypropanoyl-CoA(4-) in the intracellular. 3-Hydroxypropionyl-CoA hydro-lyase (EC 4.2.1.116, 4.2.1.17), encoded by GSTUM_00004475001.

Genes: GSTUM_00002338001, GSTUM_00004464001, GSTUM_00008015001, GSTUM_00005662001, GSTUM_00005664001, GSTUM_00002237001, GSTUM_00004657001, GSTUM_00006485001, GSTUM_00007742001, GSTUM_00003967001, GSTUM_00006278001, GSTUM_00001731001, GSTUM_00005180001, GSTUM_00004475001, GSTUM_00003447001, GSTUM_00006667001, GSTUM_00004349001, GSTUM_00011853001, GSTUM_00004106001, GSTUM_00009134001, GSTUM_00008742001, GSTUM_00003351001, GSTUM_00010817001, GSTUM_00011854001, GSTUM_00003049001, GSTUM_00007995001, GSTUM_00010660001, GSTUM_00008499001, GSTUM_00001753001, GSTUM_00002455001, GSTUM_00007439001, GSTUM_00007537001, GSTUM_00006989001, GSTUM_00008343001, GSTUM_00000274001, GSTUM_00000661001, GSTUM_00001949001, GSTUM_00002127001, GSTUM_00002676001, GSTUM_00003372001, GSTUM_00009772001